NADH dehydrogenase in Brevundimonas subvibrioides ATCC 15264

Genome GCF_000144605.1 (Alphaproteobacteria); 15 of 15 orthologous groups present.

- NuoB, NADH:ubiquinone oxidoreductase 20 kD subunit (chain B) or related Fe-S oxidoreductase (COG0377; EC 7.1.1.2): BRESU_RS09605 (WP_156796139.1, 200 aa)
  a ubiquinone + NADH + 5 H(+)(in) = a ubiquinol + NAD(+) + 4 H(+)(out)
- NuoD, NADH:ubiquinone oxidoreductase 49 kD subunit (chain D) (COG0649; EC 7.1.1.2): BRESU_RS09615 (WP_156796288.1, 392 aa)
  a ubiquinone + NADH + 5 H(+)(in) = a ubiquinol + NAD(+) + 4 H(+)(out)
- NuoK, NADH:ubiquinone oxidoreductase subunit 11 or 4L (chain K) (COG0713; EC 7.1.1.2): BRESU_RS09675 (WP_013269361.1, 102 aa)
  a ubiquinone + NADH + 5 H(+)(in) = a ubiquinol + NAD(+) + 4 H(+)(out)
- NuoA, NADH:ubiquinone oxidoreductase subunit 3 (chain A) (COG0838; EC 7.1.1.2): BRESU_RS09600 (WP_013269346.1, 125 aa)
  a ubiquinone + NADH + 5 H(+)(in) = a ubiquinol + NAD(+) + 4 H(+)(out)
- NuoJ, NADH:ubiquinone oxidoreductase subunit 6 (chain J) (COG0839; EC 7.1.1.2): BRESU_RS09670 (WP_013269360.1, 208 aa)
  a ubiquinone + NADH + 5 H(+)(in) = a ubiquinol + NAD(+) + 4 H(+)(out)
- NuoC, NADH:ubiquinone oxidoreductase 27 kD subunit (chain C) (COG0852; EC 7.1.1.2): BRESU_RS09610 (WP_050762558.1, 201 aa)
  a ubiquinone + NADH + 5 H(+)(in) = a ubiquinol + NAD(+) + 4 H(+)(out)
- NuoH, NADH:ubiquinone oxidoreductase subunit 1 (chain H) (COG1005; EC 7.1.1.2): BRESU_RS09655 (WP_013269357.1, 356 aa)
  a ubiquinone + NADH + 5 H(+)(in) = a ubiquinol + NAD(+) + 4 H(+)(out)
- NuoN, NADH:ubiquinone oxidoreductase subunit 2 (chain N) (COG1007; EC 7.1.1.2): BRESU_RS09690 (WP_013269364.1, 481 aa)
  a ubiquinone + NADH + 5 H(+)(in) = a ubiquinol + NAD(+) + 4 H(+)(out)
- NuoM, NADH:ubiquinone oxidoreductase subunit 4 (chain M) (COG1008; EC 7.1.1.2): BRESU_RS09685 (WP_013269363.1, 495 aa)
  a ubiquinone + NADH + 5 H(+)(in) = a ubiquinol + NAD(+) + 4 H(+)(out)
- NuoL, Membrane H+-translocase/NADH:ubiquinone oxidoreductase subunit 5 (chain L)/Multisubunit Na+/H+ antiporter, MnhA subunit (COG1009; EC 7.1.1.2): BRESU_RS09680 (WP_013269362.1, 697 aa), BRESU_RS10220 (WP_013269471.1, 955 aa)
  a ubiquinone + NADH + 5 H(+)(in) = a ubiquinol + NAD(+) + 4 H(+)(out)
- NuoG, NADH dehydrogenase/NADH:ubiquinone oxidoreductase 75 kD subunit (chain G) (COG1034; EC 7.1.1.2): BRESU_RS09650 (WP_013269356.1, 681 aa)
  a ubiquinone + NADH + 5 H(+)(in) = a ubiquinol + NAD(+) + 4 H(+)(out)
- NuoI, Formate hydrogenlyase subunit 6/NADH:ubiquinone oxidoreductase 23 kD subunit (chain I) (COG1143; EC 7.1.1.2): BRESU_RS09665 (WP_013269359.1, 163 aa)
  a ubiquinone + NADH + 5 H(+)(in) = a ubiquinol + NAD(+) + 4 H(+)(out)
- NuoF, NADH:ubiquinone oxidoreductase, NADH-binding 51 kD subunit (chain F) (COG1894; EC 7.1.1.2): BRESU_RS09640 (WP_013269354.1, 437 aa)
  a ubiquinone + NADH + 5 H(+)(in) = a ubiquinol + NAD(+) + 4 H(+)(out)
- NuoE, NADH:ubiquinone oxidoreductase 24 kD subunit (chain E) (COG1905; EC 7.1.1.2): BRESU_RS09625 (WP_013269351.1, 222 aa)
  a ubiquinone + NADH + 5 H(+)(in) = a ubiquinol + NAD(+) + 4 H(+)(out)
- NDUFA12, NADH:ubiquinone oxidoreductase NDUFA12 subunit (Leigh syndrome) (COG3761): BRESU_RS10945 (WP_013269617.1, 130 aa)
